RNA polymerase in Rhizobium johnstonii 3841

Genome GCF_000009265.1 (Alphaproteobacteria); 7 of 16 orthologous groups present.

- RpoA, DNA-directed RNA polymerase, alpha subunit/40 kD subunit (COG0202): RL_RS09365 (WP_003547579.1, 336 aa)
- RpoB, DNA-directed RNA polymerase, beta subunit/140 kD subunit (COG0085): RL_RS09205 (WP_011651419.1, 1379 aa)
- RpoC, DNA-directed RNA polymerase, beta' subunit/160 kD subunit (COG0086): RL_RS09210 (WP_011651420.1, 1402 aa)
- RpoD, DNA-directed RNA polymerase, sigma subunit (sigma70/sigma32) (COG0568): RL_RS17530 (WP_011652885.1, 685 aa), RL_RS19420 (WP_003542378.1, 302 aa), RL_RS23765 (WP_012759432.1, 287 aa)
- RpoE, DNA-directed RNA polymerase specialized sigma subunit, sigma24 family (COG1595): RL_RS02320 (WP_041936145.1, 179 aa), RL_RS04130 (WP_011650536.1, 201 aa), RL_RS05945 (WP_011650868.1, 175 aa), RL_RS15600 (WP_011652535.1, 182 aa), RL_RS16665 (WP_011652734.1, 171 aa), RL_RS18070 (WP_011652985.1, 169 aa), RL_RS19095 (WP_003542247.1, 185 aa), RL_RS19105 (WP_003542253.1, 264 aa), RL_RS23305 (WP_011653885.1, 186 aa), RL_RS29330 (WP_011654410.1, 174 aa), RL_RS29795 (WP_003548300.1, 179 aa), RL_RS31875 (WP_011655155.1, 289 aa), RL_RS35805 (WP_011649341.1, 191 aa), RL_RS38775 (WP_011649093.1, 219 aa)
- RpoN, DNA-directed RNA polymerase specialized sigma subunit, sigma54 homolog (COG1508): RL_RS02200 (WP_011650212.1, 519 aa)
- RpoZ, DNA-directed RNA polymerase, subunit K/omega (COG1758): RL_RS07820 (WP_003546928.1, 134 aa)
Not found in this genome: RpoE (COG3343), RpoEps (COG5503), RpoF (COG1460), FliA (COG1191), RPB5 (COG2012), RPB7 (COG1095), RPB9 (COG1594), RPB11 (COG1761), RPC10 (COG1996)
